Phosphotransferase system (PTS) - Comamonas sediminis
KEGG pathway csen02060
Organism: Comamonas sediminis (Prokaryotes > Bacteria > Betaproteobacteria > Comamonas)
Genes are placed on KEGG's reference pathway by orthology. The organism may not use every step.
Class: Environmental Information Processing > Membrane transport

Interactions and regulation (reference wiring, genes placed by orthology)
- Key: -> activation, -| inhibition, => induced expression, =| repressed expression, --- binding, -+- dissociation, ..> indirect effect, -/- lost interaction, ... state change.
- ptsP -> ACQYWY_14245 [ptsH] (phosphorylation)
- ACQYWY_14245 [ptsH] -> ACQYWY_14250 [manXa] (phosphorylation)
- ACQYWY_14250 [manXa] is linked to D-Mannose 6-phosphate (relation type not given)
- D-Mannose is linked to ACQYWY_14250 [manXa] (relation type not given)
- Nitrogen is linked to ACQYWY_13695 [ptsN] (relation type not given)

Genes
- ptsP (ACQYWY_14240): (GenBank) phosphoenolpyruvate--protein phosphotransferase [K08483; EC 2.7.3.9]
- ACQYWY_14245: HPr family phosphocarrier protein [K02784]
- ACQYWY_14250: PTS sugar transporter subunit IIA [K02793; EC 2.7.1.191]
- ACQYWY_13695: PTS sugar transporter subunit IIA [K02806; EC 2.7.1.-]
